Organism: Aethionema arabicum
Source: PlantRegMap
Method: promoter scan with the factor's binding motif, no further support

Genes with the motif in their promoter (369):
AA25G00034, AA102G00023, AA7G00066, AA40G00107, AA39G00577, AA30G00139, AA14G00093, AA134G00023, AA8G00143, AA21G00390, AA18G00207, AA32G00197, AA18G00060, AA93G00258, AA39G00195, AA44G00605, AA60G00183, AA32G01007, AA61G00574, AA3G00014, AA12G00107, AA54G00117, AA31G00185, AA53G00012, AA40G00207,
AA53G01028, AA168G00027, AA31G00048, AA26G00673, AA3G00032, AA6G00168, AA8G00230, AA15G00180, AA30G00358, AA44G00612, AA53G00054, AA37G00151, AA42G00047, AA27G00022, AA87G00099, AA435G00001, AA9G00186, AA44G00074, AA92G00001, AA8G00231, AA40G00177, AA593G00002, AA40G00162, AA89G00034, AA61G00385,
AA198G00032, AA39G00803, AA17G00105, AA26G00368, AA53G00514, AA56G00035, AA113G00015, AA65G00329, AA25G00061, AA40G00670, AA26G00323, AA24G00051, AA21G00388, AA53G00007, AA44G00302, AA32G00626, AA21G00112, AA61G00620, AA79G00031, AA54G00118, AA89G00040, AA44G00513, AA771G00003, AA61G00155, AA18G00096,
AA245G00009, AA44G00076, AA102G00188, AA21G00114, AA228G00008, AA44G00175, AA65G00349, AA615G00001, AA32G00393, AA5G00040, AA46G00219, AA133G00007, AA57G00394, AA10G00101, AA33G00293, AA53G01312, AA168G00022, AA17G00021, AA93G00075, AA78G00028, AA39G00193, AA29G00155, AA4G00098, AA31G00448, AA30G00084,
AA19G00292, AA40G00635, AA49G00040, AA54G00240, AA32G00081, AA21G00403, AA31G00218, AA2G00070, AA96G00093, AA19G00264, AA31G00142, AA254G00008, AA167G00007, AA54G00110, AA31G00867, AA32G00107, AA39G00693, AA93G00106, AA60G00075, AA53G00320, AA55G00053, AA33G00303, AA25G00062, AA60G00098, AA19G00265,
AA26G00424, AA31G00356, AA1G00112, AA26G00671, AA17G00055, AA33G00203, AA102G00228, AA16G00006, AA38G00077, AA1G00111, AA74G00009, AA3G00189, AA39G00331, AA888G00002, AA123G00084, AA57G00300, AA21G00019, AA19G00215, AA19G00259, AA60G00031, AA30G00191, AA26G00371, AA31G00139, AA8G00142, AA17G00045,
AA26G00243, AA14G00071, AA60G00096, AA26G00629, AA57G00006, AA49G00025, AA40G00652, AA89G00035, AA683G00001, AA5G00059, AA53G00927, AA2G00161, AA33G00348, AA61G00029, AA26G00745, AA44G00077, AA32G00265, AA32G01163, AA54G00156, AA368G00003, AA52G00047, AA32G00121, AA21G00057, AA44G00075, AA29G00264,
AA39G00422, AA219G00009, AA21G00489, AA89G00039, AA61G00467, AA30G00278, AA30G00187, AA31G00571, AA33G00139, AA30G00306, AA31G00830, AA21G00498, AA18G00059, AA52G00045, AA3G00250, AA55G00044, AA8G00276, AA1G00172, AA366G00001, AA31G00195, AA44G00406, AA124G00013, AA20G00077, AA54G00331, AA102G00211,
AA84G00023, AA85G00015, AA39G00773, AA65G00218, AA32G01130, AA1029G00003, AA32G00870, AA32G00024, AA11G00030, AA65G00107, AA61G00628, AA61G00154, AA31G00697, AA53G00267, AA21G00462, AA20G00012, AA39G00373, AA102G00063, AA26G00642, AA32G01131, AA9G00197, AA65G00290, AA8G00338, AA39G00328, AA63G00046,
AA54G00008, AA32G01168, AA12G00222, AA40G00354, AA287G00003, AA21G00111, AA38G00002, AA53G00753, AA5G00264, AA33G00073, AA123G00161, AA16G00007, AA53G01285, AA102G00101, AA39G00386, AA230G00004, AA1G00025, AA483G00006, AA75G00011, AA814G00001, AA27G00005, AA93G00257, AA123G00021, AA26G00539, AA18G00230,
AA48G00003, AA186G00003, AA82G00019, AA31G00570, AA39G00214, AA102G00221, AA31G00596, AA54G00272, AA16G00134, AA55G00037, AA30G00101, AA123G00109, AA102G00304, AA9G00196, AA44G00650, AA53G01081, AA6G00157, AA32G00298, AA89G00036, AA89G00041, AA93G00053, AA21G00499, AA53G00474, AA26G00044, AA39G00491,
AA30G00088, AA53G00515, AA5G00001, AA228G00018, AA264G00006, AA537G00003, AA6G00243, AA1G00076, AA60G00012, AA15G00034, AA65G00312, AA29G00212, AA12G00128, AA93G00216, AA39G00139, AA31G00231, AA46G00096, AA87G00098, AA83G00016, AA17G00056, AA18G00138, AA65G00093, AA61G00659, AA18G00075, AA10G00216,
AA12G00044, AA26G00403, AA90G00020, AA53G01397, AA32G01074, AA4G00196, AA53G00926, AA21G00098, AA87G00075, AA20G00019, AA229G00003, AA30G00378, AA31G00299, AA3G00118, AA15G00268, AA102G00082, AA10G00349, AA30G00110, AA61G00573, AA55G00019, AA44G00547, AA10G00348, AA33G00258, AA73G00017, AA39G00707,
AA8G00048, AA25G00145, AA53G00731, AA111G00006, AA1177G00003, AA9G00085, AA1G00044, AA31G00272, AA61G00181, AA116G00016, AA32G01239, AA19G00159, AA15G00130, AA69G00010, AA31G00163, AA9G00043, AA21G00208, AA53G00318, AA64G00022, AA10G00012, AA61G00619, AA54G00322, AA4G00210, AA32G00221, AA15G00161,
AA332G00005, AA26G00252, AA64G00025, AA185G00004, AA32G00933, AA47G00039, AA32G00654, AA2G00148, AA37G00124, AA10G00423, AA32G01126, AA3G00015, AA11G00106, AA104G00005, AA103G00011, AA26G00499, AA32G01052, AA196G00004, AA53G00582

Regulon: AA96G00032 targets
